Gut microbiome atlas model msp_0122: Propanoate metabolism
Organism: unclassified Bacteroides (metagenomic species pangenome msp_0122)
9 reactions.
The model file names no subsystems; reactions are grouped by the subsystem or pathway that their identifiers have in BiGG, VMH, KEGG or MetaCyc, so a group may be only a fragment of its pathway.

1. Propinol adenylate:CoA ligase (AMP-forming) (rxn00675), EC 6.2.1.1, 6.2.1.17
   CoA + Propionyladenylate => AMP + Propionyl-CoA  (cytosol)

2. acetyl-CoA:phosphate acetyltransferase (rxn00670), EC 2.3.1.8
   Phosphate + H+ + Propionyl-CoA <=> CoA + Propionyl phosphate  (cytosol)

3. ATP:acetate phosphotransferase (rxn00985), EC 2.7.2.1, 2.7.2.15
   ADP + Propionyl phosphate => ATP + H+ + Propionate  (cytosol)

4. Propanoyl-CoA:(acceptor) 2,3-oxidoreductase (rxn06691), EC 1.3.99.3
   Propionyl-CoA + Electron-transferring flavoprotein <=> Acrylyl-CoA + Reduced electron-transferring flavoprotein  (cytosol)

5. Glycerone-phosphate phospho-lyase (rxn00748), EC 4.2.3.3
   Glycerone-phosphate => Phosphate + H+ + 2-Oxopropanal  (cytosol)

6. Propanoate:CoA ligase (AMP-forming) (rxn00986), EC 6.2.1.1, 6.2.1.17
   PPi + Propionyladenylate => ATP + H+ + Propionate  (cytosol)

7. Acetoacetyl-CoA:acetate CoA-transferase (rxn00990), EC 2.8.3.8
   Acetate + Acetoacetyl-CoA <=> Acetyl-CoA + Acetoacetate  (cytosol)

8. Propane-1,2-diol:NAD+ oxidoreductase (rxn01615), EC 1.1.1.77
   NADH + H+ + L-Lactaldehyde => NAD + 1,2-Propanediol  (cytosol)

9. Acetyl-CoA:formate C-acetyltransferase (rxn04794), EC 2.3.1.54
   CoA + 2-Oxobutyrate => Formate + Propionyl-CoA  (cytosol)